A KEGG organism pathway
Organism: Rhodococcus gordoniae (Prokaryotes > Bacteria > Actinomycetota > Rhodococcus)
Derived from the reference map by orthology, which does not show that the pathway is active here.

[Reaction sequence 1]
1) D-Fructose 6-phosphate <=> D-Mannose 6-phosphate. D-Mannose 6-phosphate <=> D-Fructose 6-phosphate (R00772, EC 5.3.1.8). Catalysed by mannose-6-phosphate isomerase: manA (NMQ04_14435).
2) D-Mannose 6-phosphate <=> D-Mannose 1-phosphate (R01818, EC 5.4.2.8). Catalysed by phosphomannomutase: NMQ04_14445, NMQ04_14745.
3) D-Mannose 1-phosphate => GDP-mannose. GTP + D-Mannose 1-phosphate <=> Diphosphate + GDP-mannose (R00885, EC 2.7.7.13). Catalysed by mannose-1-phosphate guanylyltransferase: NMQ04_14485.

[Further reactions]
- D-Fructose => D-Fructose 6-phosphate. ATP + D-Fructose <=> ADP + D-Fructose 6-phosphate (R00760, EC 2.7.1.4). Catalysed by fructokinase: NMQ04_05630.
- D-Fructose 6-phosphate => D-Fructose 1,6-bisphosphate. ATP + D-Fructose 6-phosphate <=> ADP + D-Fructose 1,6-bisphosphate (R00756, EC 2.7.1.11). Catalysed by 6-phosphofructokinase 2: NMQ04_09740; ATP-dependent phosphofructokinase / diphosphate-dependent phosphofructokinase: NMQ04_13625.
- D-Fructose 1,6-bisphosphate => D-Fructose 6-phosphate. D-Fructose 1,6-bisphosphate + H2O <=> D-Fructose 6-phosphate + Orthophosphate (R00762, EC 3.1.3.11). Catalysed by fructose-1,6-bisphosphatase II: glpX (NMQ04_05385).
- D-Fructose 6-phosphate <=> D-Fructose 1,6-bisphosphate. Diphosphate + D-Fructose 6-phosphate <=> Orthophosphate + D-Fructose 1,6-bisphosphate (R00764, EC 2.7.1.90). Catalysed by ATP-dependent phosphofructokinase / diphosphate-dependent phosphofructokinase: NMQ04_13625.
- D-Fructose 1,6-bisphosphate <=> D-Glyceraldehyde 3-phosphate. D-Fructose 1,6-bisphosphate <=> Glycerone phosphate + D-Glyceraldehyde 3-phosphate (R01068, EC 4.1.2.13). Catalysed by fructose-bisphosphate aldolase, class II: fbaA (NMQ04_17280).
- D-Glyceraldehyde 3-phosphate <=> Glycerone phosphate (R01015, EC 5.3.1.1). Catalysed by triosephosphate isomerase (TIM): tpiA (NMQ04_09805).
- D-Fructose 1-phosphate <=> Glycerone phosphate + D-Glyceraldehyde (R02568, EC 4.1.2.13). Catalysed by fructose-bisphosphate aldolase, class II: fbaA.
- D-Fructose 1-phosphate => D-Fructose 1,6-bisphosphate. ATP + D-Fructose 1-phosphate <=> ADP + D-Fructose 1,6-bisphosphate (R13203, EC 2.7.1.56). Catalysed by 1-phosphofructokinase: pfkB (NMQ04_08975), NMQ04_16410.
- D-Fructose => D-Fructose 1-phosphate. Protein N(pi)-phospho-L-histidine + D-Fructose <=> Protein histidine + D-Fructose 1-phosphate (R03232, EC 2.7.1.202). Catalysed by fructose PTS system EIIBC or EIIC component: NMQ04_08970.
- D-Sorbitol <=> D-Fructose. D-Sorbitol + NAD+ <=> D-Fructose + NADH + H+ (R00875, EC 1.1.1.14). Catalysed by L-iditol 2-dehydrogenase: NMQ04_05620.
- L-Fuculose 1-phosphate => (S)-Lactaldehyde + Glycerone phosphate. L-Fuculose 1-phosphate <=> Glycerone phosphate + (S)-Lactaldehyde (R02262, EC 4.1.2.17). Catalysed by L-fuculose-phosphate aldolase: NMQ04_21100.
- D-Allose 6-phosphate <=> D-Allulose 6-phosphate (R09030, EC 5.3.1.6). Catalysed by ribose 5-phosphate isomerase B: NMQ04_07970.
- Mannitol <=> D-Fructose. Mannitol + NAD+ <=> D-Fructose + NADH + H+ (R00868, EC 1.1.1.67). Catalysed by mannitol 2-dehydrogenase: NMQ04_05625.

The pathway described above: Fructose and mannose metabolism - Rhodococcus gordoniae
KEGG pathway rgor00051
Class: Metabolism > Carbohydrate metabolism

[Modules complete in this genome]
- GDP-Man biosynthesis, Fru-6P => GDP-Man (M01000)
